Organism: Arabidopsis lyrata
Source: AlyrataCyc enzyme list, placed on PMN pathways by enzyme name (computationally predicted pathway/genome database)

Reaction steps:
1. D-glucopyranose 6-phosphate <=> α-D-glucopyranose 1-phosphate (EC 5.4.2.2)
   enzyme: phosphoglucomutase, encoded by AL6G28620, AL2G30170, AL2G30270, AL1G36860, AL8G26110
2. α-D-glucopyranose 1-phosphate + UTP + H+ <=> UDP-α-D-glucose + diphosphate (EC 2.7.7.64, 2.7.7.9)
   no enzyme is linked to this step in the database

Genes (5): AL6G28620, AL2G30170, AL2G30270, AL1G36860, AL8G26110

Pathway name: UDP-α-D-glucose biosynthesis I

Identifier: PWY-7343
Synonyms: UDP-D-glucose biosynthesis
Pathway class: UDP-sugar Biosynthesis
Part of: sucrose biosynthesis I (from photosynthesis)
Evidence in the reference record: experimental

Summary (from the reference record of this pathway):
D-glucose is an extremely abundant monosaccharide that is used as an energy source in most organisms, from bacteria to humans. In humans D-glucose is the key source of energy, through aerobic respiration, but other organisms can also metabolize glucose by anaerobic respiration and fermentation. D-Glucose is also used as a precursor for the synthesis of several important substances, such as cellulose and chitin. Many organisms store glucose as an energy and carbon reserve in the form of polymers such as starch and glycogen. In addition, D-glucose is often added onto certain proteins and lipids through glycosylation, which is often critical for their functioning. The form of D-glucose used in biosynthesis is the activated sugar-nucleotide form, and usually the UDP-derived form UDP-α-D-glucose. This common activated form of glucose participates in a variety of enzymatic reactions in the cell, including the synthesis of many polysaccharaides (such as glycogen, starch, laminarin and cellulose), disaccharides (such as sucrose and α,α-trehalose) and a very large number of β-glucosides. It is also the starting molecule for the synthesis of many modified sugars that participate in the synthesis of surface polysaccharides such as the O-antigens of Gram-negative bacteria and the S-layer of Gram-positive bacteria (see superpathway of UDP-glucose-derived O-antigen building blocks biosynthesis). UDP-α-D-glucose can be converted by the enzyme EC 5.1.3.2, UDP-glucose 4-epimerase into UDP-α-D-galactose, which is a precursor for many polysaccharides on its own. It has been suggested that UDP-D-glucose can also act as an extracellular signaling molecule [PMID 12695547].
